Carbohydrate-active enzymes of one genome, by CAZy family (locus or protein name [GenBank protein]).
Glycoside Hydrolases (GH) in 21 proteins; GlycosylTransferases (GT) in 36 proteins; Carbohydrate Esterases (CE) in 2 proteins; Carbohydrate-Binding Modules (CBM) in 6 proteins

GH3
  MDB5_18900 [BCB94268.1]
GH5
  MDB5_02640 [BCB92642.1]
GH15
  MDB5_12900 [BCB93668.1]
GH17
  MDB5_18490 (NdvC) [BCB94227.1]
GH17+GT2
  MDB5_05380 (NdvB) [BCB92916.1]
GH18+CE4+GT2
  MDB5_26220 [BCB95000.1]
GH23
  MDB5_21630 [BCB94541.1]
GH23+CBM50
  MDB5_02850 [BCB92663.1]
GH23+CBM50+CBM50+CBM50
  MDB5_04900 [BCB92868.1]
GH26
  MDB5_26230 [BCB95001.1]
GH30
  MDB5_02670 (SrfJ) [BCB92645.1]
GH73
  MDB5_09580 [BCB93336.1]
GH77
  MDB5_07080 (MalQ) [BCB93086.1]
GH102
  MDB5_18560 [BCB94234.1]
GH103
  MDB5_18590 [BCB94237.1]
GH171
  MDB5_10510 [BCB93429.1]
GHnc
  MDB5_01540 [BCB92532.1]
GT2
  MDB5_24640 [BCB94842.1]
  MDB5_12890 [BCB93667.1]
  MDB5_20460 (fragment) [BCB94424.1]
  MDB5_26320 [BCB95010.1]
  MDB5_13780 [BCB93756.1]
  MDB5_05580 [BCB92936.1]
  MDB5_13860 [BCB93764.1]
  MDB5_13840 [BCB93762.1]
  MDB5_22790 [BCB94657.1]
GT4
  MDB5_13810 (fragment) [BCB93759.1]
  MDB5_16390 (fragment) [BCB94017.1]
  MDB5_16520 (fragment) [BCB94030.1]
  MDB5_16480 (fragment) [BCB94026.1]
  MDB5_10400 [BCB93418.1]
GT5
  MDB5_22230 (Glga2) [BCB94601.1]
GT9
  MDB5_07850 [BCB93163.1]
  MDB5_13850 (RfaF) [BCB93763.1]
  MDB5_20470 [BCB94425.1]
  MDB5_13830 [BCB93761.1]
GT11
  MDB5_13790 [BCB93757.1]
GT19
  MDB5_08850 (LpxB) [BCB93263.1]
GT28
  MDB5_18000 (MurG) [BCB94178.1]
GT30
  MDB5_11500 (KdtA) [BCB93528.1]
  MDB5_06090 (WaaA) [BCB92987.1]
GT35
  MDB5_12860 (GlgP) [BCB93664.1]
  MDB5_10630 (fragment) [BCB93441.1]
  MDB5_20970 [BCB94475.1]
GT51
  MDB5_14990 (MrcB) [BCB93877.1]
  MDB5_14530 [BCB93831.1]
  MDB5_05370 (MtgA) [BCB92915.1]
  MDB5_07700 [BCB93148.1]
GT84+GH189+GH94
  MDB5_25520 [BCB94930.1]
GT119
  MDB5_01940 (RodA) [BCB92572.1]
GTnc
  MDB5_13800 [BCB93758.1]
CE11
  MDB5_11480 (LpxC) [BCB93526.1]
CBM48
  MDB5_04430 [BCB92821.1]
CBM48+GH13
  MDB5_00380 (GlgX) [BCB92416.1]
  MDB5_10380 (GlgB) [BCB93416.1]
CBM50
  MDB5_07530 [BCB93131.1]

Name of this entry: Thiovibrio sp. Mzg5.